Organism: Nitrosomonas stercoris. Proteins placed by automatic annotation (unreviewed entries).

Other members. Genes: lspA (Nstercoris_01491, A0A4Y1YNG2)

Pathway: lipoprotein biosynthesis (signal peptide cleavage) (protein modification) in Nitrosomonas stercoris.
